L-arginine biosynthesis in Cardiobacterium valvarum

Class: Amino-acid biosynthesis. Proteins placed by automatic annotation (unreviewed entries).

Sub-pathway: L-arginine from L-ornithine and carbamoyl phosphate
Step 2 of 3: argininosuccinate synthase (EC 6.3.4.5). Genes: argG (NCTC13294_02395, A0A381EEC4)
  L-citrulline + L-aspartate + ATP = 2-(N(omega)-L-arginino)succinate + AMP + diphosphate + H(+) [RHEA:10932]
Step 3 of 3: argininosuccinate lyase (EC 4.3.2.1). Genes: argH (NCTC13294_01695, A0A381EAU9)
  2-(N(omega)-L-arginino)succinate = fumarate + L-arginine [RHEA:24020]
